EMBL GEMs Microbulbifer variabilis ATCC 700307: Anaplerotic Reactions
Organism: Microbulbifer variabilis ATCC 700307
7 reactions and 8 genes.
The model file names no subsystems; reactions are grouped by the subsystem or pathway that their identifiers have in BiGG, VMH, KEGG or MetaCyc, so a group may be only a fragment of its pathway.

- Isocitrate -> Glyoxylate + Succinate in the cytosol. Isocitrate lyase (EC 4.1.3.1), encoded by G367_RS0121505.
- Acetyl-CoA + Glyoxylate + H2O -> Coenzyme A + H+ + L-Malate in the cytosol. Malate synthase (EC 2.3.3.9), encoded by G367_RS0121515.
- L-Malate + Nicotinamide adenine dinucleotide -> CO2 + Nicotinamide adenine dinucleotide - reduced + Pyruvate in the cytosol. Malic enzyme (NAD) (EC 1.1.1.39), encoded by G367_RS0115220 or G367_RS0120525.
- H2O + Diphosphate -> H+ + 2 Phosphate in the cytosol. Inorganic diphosphatase (EC 3.6.1.1), encoded by ppa or G367_RS0117390.
- H2O + Inorganic triphosphate -> H+ + Phosphate + Diphosphate in the cytosol. Inorganic triphosphatase (EC 3.6.1.25), encoded by G367_RS0117390.
- CO2 + H2O + Phosphoenolpyruvate -> H+ + Oxaloacetate + Phosphate in the cytosol. Phosphoenolpyruvate carboxylase (EC 4.1.1.31), encoded by ppc.
- ATP + Oxaloacetate -> ADP + CO2 + Phosphoenolpyruvate in the cytosol. Phosphoenolpyruvate carboxykinase (EC 4.1.1.49), encoded by G367_RS0115825.

Genes: G367_RS0121505, G367_RS0121515, G367_RS0115220, G367_RS0120525, ppa, G367_RS0117390, ppc, G367_RS0115825